3-deoxy-D-manno-octulosonate biosynthesis in Rhodocyclus tenuis

Class: Carbohydrate biosynthesis. Proteins placed by automatic annotation (unreviewed entries).

Sub-pathway: 3-deoxy-D-manno-octulosonate from D-ribulose 5-phosphate
Step 2 of 3: 3-deoxy-8-phosphooctulonate synthase (EC 2.5.1.55). Genes: kdsA (GGD90_001485, A0A840GFW9)
  D-arabinose 5-phosphate + phosphoenolpyruvate + H2O = 3-deoxy-alpha-D-manno-2-octulosonate-8-phosphate + phosphate [RHEA:14053]
